Organism: Zea mays
Source: MapMan bin assignment (MapMan store resource 537)

Genes assigned to this bin (2):
- LOC100194017 (Defective in cullin neddylation protein)
- LOC100283814 (DCN1-like protein 2)

MapMan bin: Protein homeostasis > ubiquitin-proteasome system > ubiquitin-fold protein conjugation > RUB/NEDD8 conjugation (neddylation) > RUB ligase E3 activities > RUB ligase E3 protein (DCN1)
Identifier: 19.2.2.3.4.2
Parent bin: Protein homeostasis > ubiquitin-proteasome system > ubiquitin-fold protein conjugation > RUB/NEDD8 conjugation (neddylation) > RUB ligase E3 activities
